# Predicted complex FAM9B-FAM9C-TRIM5
Organism: Homo sapiens
Complex Portal accession: CPX-22122

Components:
FAM9C (Protein FAM9C, UniProt Q8IZT9)
FAM9B (Protein FAM9B, UniProt Q8IZU0)
TRIM5 (Tripartite motif-containing protein 5, UniProt Q9C035)

hu.MAP: huMAP3_07943.1
Evidence: machine learning method evidence used in automatic assertion (ECO:0008004)